Zc3h14
Organism: Mus musculus (translated from human by orthology)
Evidence: text mining, prediction, high-throughput screens or automatic expansion of pathway diagrams; not curated as such by hand
Identifier: Q8BJ05
Protein name: Zinc finger CCCH domain-containing protein 14

Text-mined or predicted regulation:
Transcription factors without a cited paper, each regulates transcription of Zc3h14: Cebpa, E2f4, Egr1, Ets1, Foxa1, Gata2, Gata3, Hnf4a, Tfap2c [PAZAR, DoRothEA confidence D]; Ctcf [ARACNe-GTEx, PAZAR, DoRothEA confidence D]; Glyr1 [ReMap, DoRothEA confidence D]